Glycolate biosynthesis in Oryzomicrobium terrae

Class: Organic acid metabolism. Proteins placed by automatic annotation (unreviewed entries).

Sub-pathway: glycolate from 2-phosphoglycolate
Step 1 of 1: phosphoglycolate phosphatase (EC 3.1.3.18). Genes: cbbZ (OTERR_25100, A0A5C1EAQ3)
  2-phosphoglycolate + H2O = glycolate + phosphate [RHEA:14369]
